Organism: Quiscalus mexicanus. Proteins placed by automatic annotation (unreviewed entries).

Sub-pathway: kynurenate from L-kynurenine
Step 1 of 2: kynurenine--oxoglutarate transaminase (EC 2.6.1.7); cysteine-S-conjugate beta-lyase (EC 4.4.1.13); kynurenine--glyoxylate transaminase (EC 2.6.1.63). Genes: Kyat3 (QUIMEX_R13326, A0A7L2F9J9)
  L-kynurenine + 2-oxoglutarate = kynurenate + L-glutamate + H2O [RHEA:65560]
  an S-substituted L-cysteine + H2O = a thiol + pyruvate + NH4(+) [RHEA:18121]
  L-kynurenine + glyoxylate = kynurenate + glycine + H2O [RHEA:65896]
  3-hydroxy-L-kynurenine + glyoxylate = xanthurenate + glycine + H2O [RHEA:65900]

Pathway: L-kynurenine degradation (amino-acid degradation) in Quiscalus mexicanus.
